Organism: Olea europaea
Source: MapMan bin assignment (PLAZA 5.0)

Genes assigned to this bin (1):
- Oeu028820.1

MapMan bin: Protein homeostasis > ubiquitin-proteasome system > 26S proteasome > 19S regulatory particle > non-ATPase components > regulatory component RPN13
Identifier: 19.2.5.2.2.12
Parent bin: Protein homeostasis > ubiquitin-proteasome system > 26S proteasome > 19S regulatory particle > non-ATPase components
